sporopollenin precursors biosynthesis

Organism: Zea mays Ki11
Source: MaizeGDB_E2P2_Ki11 E2P2 pathway table (computationally predicted pathway/genome database)

Reaction steps:
1. lauroyl-CoA + H2O => H+ + laurate + coenzyme A (EC 3.1.2.2; RXN-9627)
   enzyme: palmitoyl-CoA hydrolase, encoded by Zm00030ab102780, Zm00030ab145510, Zm00030ab272140, Zm00030ab433380
2. laurate + NADPH + dioxygen + H+ => 7-hydroxylaurate + NADP+ + H2O (EC 1.14.13.206; RXN-12186)
   no enzyme is linked to this step in the database
3. coenzyme A + 7-hydroxylaurate + ATP => 7-hydroxylauroyl-CoA + diphosphate + AMP (EC 6.2.1.3; RXN-12184)
   enzyme: long-chain-fatty-acid--CoA ligase, encoded by Zm00030ab082650, Zm00030ab093520, Zm00030ab118900, Zm00030ab152290, Zm00030ab156700, Zm00030ab156810, Zm00030ab158100, Zm00030ab197150, Zm00030ab197900, Zm00030ab202110, Zm00030ab203240, Zm00030ab379310, Zm00030ab407900, Zm00030ab411230, Zm00030ab421190, Zm00030ab438020
4. 7-hydroxylauroyl-CoA + 3 malonyl-CoA + 2 H+ => 2-(8-hydroxy-2-oxotridecyl)-6-oxopyran-4-olate + 3 CO2 + 4 coenzyme A (RXN-16407)
   no enzyme is linked to this step in the database
5. 2-(8-hydroxy-2-oxotridecyl)-6-oxopyran-4-olate + NADPH + H+ => 2-(2,8-dihydroxytridecyl)-6-oxopyran-4-olate + NADP+ (EC 1.1.1; RXN-16406)
   no enzyme is linked to this step in the database
6. 7-hydroxylauroyl-CoA + 2 NADPH + 2 H+ => dodecane-1,7-diol + coenzyme A + 2 NADP+ (EC 1.2.1.84; RXN-16408)
   no enzyme is linked to this step in the database
   follows step 3
7. stearoyl-CoA + H2O => H+ + stearate + coenzyme A (EC 3.1.2.2; RXN-9624)
   no enzyme is linked to this step in the database
8. stearate + dioxygen + a reduced [NADPH-hemoprotein reductase] => 18-hydroxystearate + an oxidized [NADPH-hemoprotein reductase] + H2O (EC 1.14.14.80; RXN-16399)
   no enzyme is linked to this step in the database
9. 18-hydroxystearate + coenzyme A + ATP => 18-hydroxystearoyl-CoA + diphosphate + AMP (EC 6.2.1.3; RXN-16401)
   no enzyme is linked to this step in the database
10. 18-hydroxystearoyl-CoA + 2 NADPH + 2 H+ => 1,18-octadecane-diol + coenzyme A + 2 NADP+ (EC 1.2.1.84; RXN-16405)
   no enzyme is linked to this step in the database
11. oleoyl-CoA + H2O => H+ + oleate + coenzyme A (EC 3.1.2.2; RXN-9666)
   enzyme: palmitoyl-CoA hydrolase, encoded by Zm00030ab102780, Zm00030ab145510, Zm00030ab272140, Zm00030ab433380
12. oleate + dioxygen + a reduced [NADPH-hemoprotein reductase] => 18-hydroxyoleate + an oxidized [NADPH-hemoprotein reductase] + H2O (EC 1.14.14.80; RXN-16400)
   no enzyme is linked to this step in the database
13. 18-hydroxyoleate + coenzyme A + ATP => 18-hydroxyoleoyl-CoA + diphosphate + AMP (EC 6.2.1.3; RXN-16402)
   no enzyme is linked to this step in the database
14. 18-hydroxyoleoyl-CoA + 2 NADPH + 2 H+ => (9Z)-octadec-9-ene-1,18-diol + coenzyme A + 2 NADP+ (EC 1.2.1.84; RXN-16404)
   no enzyme is linked to this step in the database
15. palmitoyl-CoA + H2O => H+ + palmitate + coenzyme A (EC 3.1.2.2; PALMITOYL-COA-HYDROLASE-RXN)
   no enzyme is linked to this step in the database
16. palmitate + dioxygen + a reduced [NADPH-hemoprotein reductase] => 16-hydroxypalmitate + an oxidized [NADPH-hemoprotein reductase] + H2O (EC 1.14.14.80; RXN-16398)
   no enzyme is linked to this step in the database
17. 16-hydroxypalmitate + coenzyme A + ATP => 16-hydroxypalmitoyl-CoA + diphosphate + AMP (EC 6.2.1.3; RXN-16389)
   enzyme: long-chain-fatty-acid--CoA ligase, encoded by Zm00030ab082650, Zm00030ab093520, Zm00030ab118900, Zm00030ab152290, Zm00030ab156700, Zm00030ab156810, Zm00030ab158100, Zm00030ab197150, Zm00030ab197900, Zm00030ab202110, Zm00030ab203240, Zm00030ab379310, Zm00030ab407900, Zm00030ab411230, Zm00030ab421190, Zm00030ab438020
18. 16-hydroxypalmitoyl-CoA + 2 NADPH + 2 H+ => 1,16-hexadecane-diol + coenzyme A + 2 NADP+ (EC 1.2.1.84; RXN-16403)
   enzyme: alcohol-forming fatty acyl-CoA reductase (NADPH), encoded by Zm00030ab039230, Zm00030ab039240, Zm00030ab039250, Zm00030ab176160, Zm00030ab202540, Zm00030ab309270, Zm00030ab405160

Genes (27): Zm00030ab102780, Zm00030ab145510, Zm00030ab272140, Zm00030ab433380, Zm00030ab082650, Zm00030ab093520, Zm00030ab118900, Zm00030ab152290, Zm00030ab156700, Zm00030ab156810, Zm00030ab158100, Zm00030ab197150, Zm00030ab197900, Zm00030ab202110, Zm00030ab203240, Zm00030ab379310, Zm00030ab407900, Zm00030ab411230, Zm00030ab421190, Zm00030ab438020, Zm00030ab039230, Zm00030ab039240, Zm00030ab039250, Zm00030ab176160, Zm00030ab202540, Zm00030ab309270, Zm00030ab405160

Identifier: PWY-6733
Synonyms: sporopollenin monomer biosynthesis
Pathway class: Metabolic Clusters; Plant Cell Structures
Evidence in the reference record: experimental
References: PMID 21193572

Summary (from the reference record of this pathway):
Sporopollenin is a complex polymer that constitutes the outer (exine) layer of spores and pollen wall. The sporopollenin polymer confers on the exine physical strength, chemical inertness and elasticity. The chemical composition of sporopollenin remains poorly characterized due to its extreme resistance to chemical and biological degradations. However limited data indicates the presence of aliphatic polyhydroxy compounds and phenolic hydroxyl groups [PMID 14713155]. Several genes and their encoded enzymes involved in sporopollenin biosynthesis have been identified in the recent years [PMID 21193572, 19700560, 21193570, 17496121, 19218397]. The genetic and biochemical data further suggest that sporopollenin components include hydroxylated fatty acids and their derived tetraketide α-pyrones. The sporopollenin components are presumably coupled with ester and ether linkages. Nonetheless, the exact chemical nature of the sporopollenin polymer and its components still remains to be elucidated. For example, although in vitro enzyme characterization supports the presence of tetraketide α-pyrones but their occurrence in Arabidopsis has not been reported. CYP704B1, CYP703A2, ACOS5, PKSA, PKSB, TKPR1 and TKPR2 are tightly co-expressed.
